Organism: Mus musculus (translated from human by orthology)
Evidence: text mining, prediction, high-throughput screens or automatic expansion of pathway diagrams; not curated as such by hand

Text-mined or predicted regulation:
- Transcription factors without a cited paper, each regulates transcription of [this gene product]: Ctcf, Foxa1 [PAZAR, DoRothEA confidence D]

Target: Got1l1
Identifier: Q7TSV6
Protein name: Aspartate aminotransferase, cytoplasmic 2